D-ribose degradation in Bacteroides caecimuris

Class: Carbohydrate metabolism. Proteins placed by automatic annotation (unreviewed entries).

Sub-pathway: D-ribose 5-phosphate from beta-D-ribopyranose
Step 2 of 2: ribokinase (EC 2.7.1.15). Genes: rbsK (A4V03_16890, A0A1C7H382), rbsK (A4V03_16895, A0A1C7H5G1)
  D-ribose + ATP = D-ribose 5-phosphate + ADP + H(+) [RHEA:13697]
